Pathway: Fanconi anemia pathway - Cercocebus atys (sooty mangabey)
KEGG pathway caty03460
Organism: Cercocebus atys (sooty mangabey) (Eukaryotes > Animals > Mammals > Primates)
The steps and any description are KEGG's general ones. This genome's genes are matched to them by orthology.
Class: Genetic Information Processing > Replication and repair

Interactions and regulation (reference wiring, genes placed by orthology):
  Key: -> activation, -| inhibition, => induced expression, =| repressed expression, --- binding, -+- dissociation, ..> indirect effect, -/- lost interaction, ... state change.
  The complex of ATRIP + ATR phosphorylates FANCM, FANCA, FANCG and FANCI
  FANCM --- FAAP24; CENPX/105580882 [APITD1]
  FAAP24 --- TELO2
  TELO2 -> ATR
  ATR phosphorylates BRCA1
  the complex of USP1 + WDR48 -| FANCL
  The complex of FANCM + FANCG + FANCL + FAAP100 + FANCA + FANCB + UBE2T + CENPX/105580882 [APITD1] + FANCC + FAAP24 + HES1 + FANCE + FANCF ubiquitinates FANCI and FANCD2
  FANCD2 -> BRCA2; FAN1
  BRCA2 -> RAD51
  FAN1 -> the complex of MLH1 + PMS2
  the complex of BLM + RMI1 + RMI2 + TOP3A/TOP3B --- FANCM; RPA1 group (RPA1, RPA2, RPA3, RPA4)
  BRIP1 --- the complex of PALB2 + BRCA2
  BRIP1 -> the complex of MLH1 + PMS2
  the complex of PALB2 + BRCA2 -> RAD51C

Genes:
  REV3L (105581382): LOW QUALITY PROTEIN: DNA polymerase zeta catalytic subunit [K02350; EC 2.7.7.7]
  TOP3A (105598225): DNA topoisomerase 3-alpha [K03165; EC 5.6.2.1]
  TOP3B (105598232): DNA topoisomerase 3-beta-1 isoform X1 [K03165; EC 5.6.2.1]
  POLH (105591279): DNA polymerase eta isoform X1 [K03509; EC 2.7.7.7]
  POLI (105592479): DNA polymerase iota isoform X1 [K03510; EC 2.7.7.7]
  POLK (105599284): DNA polymerase kappa [K03511; EC 2.7.7.7]
  REV1 (105583677): DNA repair protein REV1 [K03515; EC 2.7.7.-]
  RAD51 (105574264): DNA repair protein RAD51 homolog 1 [K04482]
  HES1 (105575172): hairy and enhancer of split 1 [K06054]
  ATR (105586452): serine/threonine-protein kinase ATR [K06640; EC 2.7.11.1]
  RPA1 (105584661): replication factor A1 [K07466]
  MLH1 (105573925): DNA mismatch repair protein MLH1 [K08734]
  BRCA2 (105587897): breast cancer type 2 susceptibility protein isoform X1 [K08775]
  MUS81 (105577418): crossover junction endonuclease MUS81 [K08991; EC 3.1.22.-]
  SLX4 (105572089): structure-specific endonuclease subunit SLX4 isoform X1 [K10484]
  BRCA1 (105579705): breast cancer type 1 susceptibility protein isoform X1 [K10605; EC 2.3.2.27]
  FANCL (105576421): E3 ubiquitin-protein ligase FANCL isoform X1 [K10606; EC 2.3.2.27]
  RPA2 (105594890): replication factor A2 [K10739]
  RPA3 (105592221): replication factor A3 [K10740]
  RPA4 (105592065): replication factor A4 [K10741]
  ERCC4 (105572198): DNA excision repair protein ERCC-4 [K10848; EC 3.1.-.-]
  ERCC1 (105595146): DNA excision repair protein ERCC-1 [K10849]
  PMS2 (105584350): DNA mismatch repair protein PMS2 [K10858]
  RAD51C (105583324): RAD51-like protein 2 [K10870]
  EME2 (105573771): crossover junction endonuclease EME2 [K10883]
  FANCA (105571460): fanconi anemia group A protein [K10888]
  FANCB (105574693): fanconi anemia group B protein [K10889]
  FANCC (105579688): fanconi anemia group C protein [K10890]
  FANCD2 (105585917): fanconi anemia group D2 protein [K10891]
  FANCE (105592876): fanconi anemia group E protein [K10892]
  FANCF (105593110): fanconi anemia group F protein [K10893]
  FANCG (105598109): fanconi anemia group G protein [K10894]
  FANCI (105592408): fanconi anemia group I protein [K10895]
  FANCM (105598174): fanconi anemia group M protein [K10896]
  PALB2 (105586131): partner and localizer of BRCA2 [K10897]
  FAAP24 (105578119): fanconi anemia-associated protein [K10898]
  BLM (105601192): Bloom syndrome protein isoform X1 [K10901; EC 5.6.2.4]
  ATRIP (105573655): ATR interacting protein [K10905]
  RMI1 (105584236): RecQ-mediated genome instability protein 1 [K10990]
  FAAP100 (105588608): fanconi anemia core complex 100 kDa subunit [K10993]
  TELO2 (105574739): telomere length regulation protein [K11137]
  105580882: centromere protein S [K11511]
  USP1 (105595947): ubiquitin carboxyl-terminal hydrolase 1 isoform X1 [K11832; EC 3.4.19.12]
  UBE2T (105575538): ubiquitin-conjugating enzyme E2 T isoform X1 [K13960; EC 2.3.2.23]
  SLX1A (105598806): structure-specific endonuclease subunit SLX1 [K15078; EC 3.6.1.-]
  CENPX (105588576): centromere protein X [K15360]
  WDR48 (105573886): WD repeat-containing protein 48 [K15361]
  BRIP1 (105583344): Fanconi anemia group J protein isoform X1 [K15362; EC 5.6.2.3]
  FAN1 (105600285): fanconi-associated nuclease 1 isoform X1 [K15363; EC 3.1.21.-, 3.1.4.1]
  RMI2 (105572179): RecQ-mediated genome instability protein 2 [K15365]
  POLN (105585529): DNA polymerase nu [K16618; EC 2.7.7.7]
